EMBL GEMs Hymenobacter daecheongensis DSM 21074: Aromatic Compounds Degradation, B Ketoadipate pathway
Organism: Hymenobacter daecheongensis DSM 21074
5 reactions and 2 genes.
The model file names no subsystems; reactions are grouped by the subsystem or pathway that their identifiers have in BiGG, VMH, KEGG or MetaCyc, so a group may be only a fragment of its pathway.

reaction | equation | compartment | EC | gene rule | PMID
CATDOX: Catechol 1,2-dioxygenase; | O2 + Catechol -> 2 H+ + Cis,cis-Muconate | cytosol | 1.13.11.1 | - | -
MUCCYCI: Muconate cycloisomerase | H+ + Cis,cis-Muconate <-> Mucolactone | cytosol | 5.5.1.1 | WP_073108242.1 | -
MUCLI: Mucolactone isomerase | Mucolactone <-> 5-Oxo-4,5-dihydrofuran-2-acetate | cytosol | 5.3.3.4 | - | -
OXOAEL: 3-oxoadipate enol-lactone hydrolase | H2O + 5-Oxo-4,5-dihydrofuran-2-acetate -> H+ + 3-Oxoadipate | cytosol | 3.1.1.24 | WP_073112073.1 | -
3OADPCOAT: 3-oxoadipate CoA-transferase | Succinyl-CoA + 3-Oxoadipate -> 3-Oxoadipyl-CoA + Succinate | cytosol | 2.8.3.6 | - | -

Genes: WP_073108242.1, WP_073112073.1